L-alanine degradation via dehydrogenase pathway in Leucobacter triazinivorans

Class: Amino-acid degradation. Proteins placed by automatic annotation (unreviewed entries).

Sub-pathway: NH(3) and pyruvate from L-alanine
Step 1 of 1: alanine dehydrogenase (EC 1.4.1.1). Genes: ald (EVS81_13995, A0A4P6KHL3), ald (EVS81_04935, A0A4V0Z1F8)
  L-alanine + NAD(+) + H2O = pyruvate + NH4(+) + NADH + H(+) [RHEA:18405]
